A KEGG organism pathway
Organism: Cohnella sp. LGH (Prokaryotes > Bacteria > Bacilli > Cohnella)
The steps and any description are KEGG's general ones. This genome's genes are matched to them by orthology.
Only part of this genome's gene assignments is listed here.

Reactions:
L-Alanine => L-Alanyl-tRNA. ATP + L-Alanine + tRNA(Ala) <=> AMP + Diphosphate + L-Alanyl-tRNA (R03038, EC 6.1.1.7). Catalysed by alanyl-tRNA synthetase: alaS (J4772_18420).
L-Asparaginyl-tRNA(Asn) => L-Aspartyl-tRNA(Asn). L-Asparaginyl-tRNA(Asn) + L-Glutamate + Orthophosphate + ADP <=> L-Aspartyl-tRNA(Asn) + L-Glutamine + ATP + H2O (R04212, EC 6.3.5.6). Catalysed by aspartyl-tRNA(Asn)/glutamyl-tRNA(Gln) amidotransferase subunit A: gatA (J4772_21675); aspartyl-tRNA(Asn)/glutamyl-tRNA(Gln) amidotransferase subunit B: gatB (J4772_21670); aspartyl-tRNA(Asn)/glutamyl-tRNA(Gln) amidotransferase subunit C: gatC (J4772_21680).
Glutaminyl-tRNA => L-Glutamyl-tRNA(Gln). Glutaminyl-tRNA + L-Glutamate + Orthophosphate + ADP <=> L-Glutamyl-tRNA(Gln) + L-Glutamine + ATP + H2O (R03905, EC 6.3.5.7). Catalysed by aspartyl-tRNA(Asn)/glutamyl-tRNA(Gln) amidotransferase subunit A: gatA; aspartyl-tRNA(Asn)/glutamyl-tRNA(Gln) amidotransferase subunit B: gatB; aspartyl-tRNA(Asn)/glutamyl-tRNA(Gln) amidotransferase subunit C: gatC.
Glycine => Glycyl-tRNA(Gly). ATP + Glycine + tRNA(Gly) <=> AMP + Diphosphate + Glycyl-tRNA(Gly) (R03654, EC 6.1.1.14). Catalysed by glycyl-tRNA synthetase alpha chain: glyQ (J4772_17925).
L-Histidine => L-Histidyl-tRNA(His). ATP + L-Histidine + tRNA(His) <=> AMP + Diphosphate + L-Histidyl-tRNA(His) (R03655, EC 6.1.1.21). Catalysed by histidyl-tRNA synthetase: J4772_06435.
L-Isoleucine => L-Isoleucyl-tRNA(Ile). ATP + L-Isoleucine + tRNA(Ile) <=> AMP + Diphosphate + L-Isoleucyl-tRNA(Ile) (R03656, EC 6.1.1.5). Catalysed by isoleucyl-tRNA synthetase: J4772_17615.
L-Lysine => L-Lysyl-tRNA. ATP + L-Lysine + tRNA(Lys) <=> AMP + Diphosphate + L-Lysyl-tRNA (R03658, EC 6.1.1.6). Catalysed by lysyl-tRNA synthetase, class II: lysS (J4772_00870).
L-Methionine => L-Methionyl-tRNA. ATP + L-Methionine + tRNA(Met) <=> AMP + Diphosphate + L-Methionyl-tRNA (R03659, EC 6.1.1.10). Catalysed by methionyl-tRNA synthetase: metG (J4772_10110).
L-Phenylalanine => L-Phenylalanyl-tRNA(Phe). ATP + L-Phenylalanine + tRNA(Phe) <=> AMP + Diphosphate + L-Phenylalanyl-tRNA(Phe) (R03660, EC 6.1.1.20). Catalysed by phenylalanyl-tRNA synthetase alpha chain: pheS (J4772_08120).
L-Serine => L-Seryl-tRNA(Ser). ATP + L-Serine + tRNA(Ser) <=> AMP + Diphosphate + L-Seryl-tRNA(Ser) (R03662, EC 6.1.1.11). Catalysed by seryl-tRNA synthetase: serS (J4772_00920), serS (J4772_31000).
L-Threonine => L-Threonyl-tRNA(Thr). ATP + L-Threonine + tRNA(Thr) <=> AMP + Diphosphate + L-Threonyl-tRNA(Thr) (R03663, EC 6.1.1.3). Catalysed by threonyl-tRNA synthetase: thrS (J4772_07890), thrS (J4772_14760).
L-Tryptophan => L-Tryptophanyl-tRNA(Trp). ATP + L-Tryptophan + tRNA(Trp) <=> AMP + Diphosphate + L-Tryptophanyl-tRNA(Trp) (R03664, EC 6.1.1.2). Catalysed by tryptophanyl-tRNA synthetase: trpS (J4772_20400).
L-Aspartate => L-Aspartyl-tRNA(Asp). tRNA(Asp) + L-Aspartate + ATP <=> L-Aspartyl-tRNA(Asp) + Diphosphate + AMP (R05577, EC 6.1.1.12). Catalysed by aspartyl-tRNA synthetase: aspS (J4772_06430).
L-Glutamate => L-Glutamyl-tRNA(Glu). tRNA(Glu) + L-Glutamate + ATP <=> L-Glutamyl-tRNA(Glu) + Diphosphate + AMP (R05578, EC 6.1.1.17). Catalysed by glutamyl-tRNA synthetase: gluQ (J4772_04820).
L-Serine => L-Seryl-tRNA(Sec). ATP + L-Serine + tRNA(Sec) <=> AMP + Diphosphate + L-Seryl-tRNA(Sec) (R08218, EC 6.1.1.11). Catalysed by seryl-tRNA synthetase: serS.
L-Seryl-tRNA(Sec) => L-Selenocysteinyl-tRNA(Sec). L-Seryl-tRNA(Sec) + Selenophosphoric acid <=> L-Selenocysteinyl-tRNA(Sec) + Orthophosphate (R08219, EC 2.9.1.1). Catalysed by L-seryl-tRNA(Ser) seleniumtransferase: J4772_24590.

Other genes on the map:
J4772_21525: tRNA-Trp [K14235]

The pathway described above: Aminoacyl-tRNA biosynthesis - Cohnella sp. LGH
KEGG pathway cohl00970
Class: Genetic Information Processing > Translation
